flavonoid biosynthesis (in equisetum)

Organism: Solanum pennellii
Source: SpennelliiCyc enzyme list, placed on PMN pathways by enzyme name (computationally predicted pathway/genome database)

Reaction steps:
1. 3 H+ + (E)-4-coumaroyl-CoA + 3 malonyl-CoA => naringenin chalcone + 3 CO2 + 4 coenzyme A (EC 2.3.1.74; NARINGENIN-CHALCONE-SYNTHASE-RXN)
   enzyme: naringenin-chalcone synthase, encoded by Sopen12g032900, Sopen12g032910, Sopen09g034440, Sopen05g031680, Sopen05g032070, Sopen06g013590
2. naringenin chalcone => (2S)-naringenin (EC 5.5.1.6; APIGNAR-RXN)
   enzyme: Chalcone isomerase, encoded by Sopen06g035650, Sopen07g030290, Sopen05g006080, Sopen05g006090, Sopen05g030780
3. (2S)-naringenin + dioxygen + NADPH => (2S)-eriodictyol + NADP+ + H2O (EC 1.14.14.82; RXN-7652)
   enzyme: flavonoid 3'-monooxygenase, encoded by Sopen12g029490, Sopen03g034020, Sopen03g034260, Sopen03g041120, Sopen03g041130, Sopen04g027760, Sopen04g027770, Sopen04g027780, Sopen04g027810, Sopen11g013770, Sopen05g010620, Sopen01g040040, Sopen01g040050, Sopen05g027930
4. (2S)-eriodictyol + dioxygen + 2-oxoglutarate => (+)-taxifolin + CO2 + succinate (EC 1.14.11.9; RXN-7775)
   no enzyme is linked to this step in the database
5. (+)-taxifolin + 2-oxoglutarate + dioxygen => quercetin + succinate + CO2 + H2O (EC 1.14.20.6; RXN-527)
   enzyme: Flavonol synthase, encoded by Sopen01g051060, Sopen09g028030, Sopen10g011740, Sopen10g028280, Sopen11g008170, Sopen06g027170
   enzyme: quercetin synthase, encoded by Sopen03g026130
6. H+ + (2S)-eriodictyol + NADPH + dioxygen => (2S)-dihydrotricetin + NADP+ + H2O (EC 1.14.13.88; RXN-7921)
   no enzyme is linked to this step in the database
   follows step 3
7. (2S)-eriodictyol + 2-oxoglutarate + dioxygen => luteolin + succinate + CO2 + H2O (EC 1.14.11.22; RXN-7687)
   no enzyme is linked to this step in the database
   follows step 3
8. (2S)-naringenin + 2-oxoglutarate + dioxygen => (+)-dihydrokaempferol + succinate + CO2 (EC 1.14.11.9; NARINGENIN-3-DIOXYGENASE-RXN)
   no enzyme is linked to this step in the database
   follows step 2
9. (+)-dihydrokaempferol + 2-oxoglutarate + dioxygen => kaempferol + succinate + CO2 + H2O + H+ (EC 1.14.11.23; RXN1F-93)
   enzyme: Flavonol synthase, encoded by Sopen01g051060, Sopen09g028030, Sopen10g011740, Sopen10g028280, Sopen11g008170, Sopen06g027170
10. (2S)-naringenin + 2-oxoglutarate + dioxygen => apigenin + succinate + CO2 + H2O + H+ (EC 1.14.11.22; RXN-7686)
   no enzyme is linked to this step in the database
   follows step 2

Genes (32): Sopen12g032900, Sopen12g032910, Sopen09g034440, Sopen05g031680, Sopen05g032070, Sopen06g013590, Sopen06g035650, Sopen07g030290, Sopen05g006080, Sopen05g006090, Sopen05g030780, Sopen12g029490, Sopen03g034020, Sopen03g034260, Sopen03g041120, Sopen03g041130, Sopen04g027760, Sopen04g027770, Sopen04g027780, Sopen04g027810, Sopen11g013770, Sopen05g010620, Sopen01g040040, Sopen01g040050, Sopen05g027930, Sopen01g051060, Sopen03g026130, Sopen09g028030, Sopen10g011740, Sopen10g028280, Sopen11g008170, Sopen06g027170

Identifier: PWY-6787
Pathway class: Flavonoid Biosynthesis
Evidence in the reference record: computational

Summary (from the reference record of this pathway):
Flavonoids are secondary metabolites formed from phenylpropanoid and fatty acid derivatives and have important functions, acting as UV-B protectors [PMID 11724379], attractors of pollinators and seed dispersers, insect feeding attractors, anti-feedants, signal molecules in legume-rhizobium bacteria interactions [PMID 3738520], and fungicides. Flavonoids have also received a lot of attention due to their effect of human health. In some plant species, flavonoids are required for fertility, but this is not the case in Arabidopsis [PMID 8672888]. Biosynthesis is thought to occur in the cytoplasm through enzymes that are associated with the endoplasmatic reticulum membranes [PMID 3321063] where the enzymes form a large, macromolecular complex [PMID 10536025]. The structure of the major flavonoids in Arabidopsis have recently been described [PMID 10514319]. Under greenhouse conditions, only kaempferol glycosides accumulate in Arabidopsis. With higher UV exposure, quercetin metabolites can be detected as well [PMID 10514319]. Most flavonoids accumulate in the vacuole, the cuticular wax and in the cell wall [PMID 10975502]. Flavonoids are secondary metabolites formed from phenylpropanoid and fatty acid derivatives and have important functions, acting as UV-B protectors [PMID 11724379], attractors of pollinators and seed dispersers, insect feeding attractors, anti-feedants, signal molecules in legume-rhizobium bacteria interactions [PMID 3738520], and fungicides. Flavonoids have also received a lot of attention due to their effect of human health. In some plant species, flavonoids are required for fertility, but this is not the case in Arabidopsis [PMID 8672888]. Biosynthesis is thought to occur in the cytoplasm through enzymes that are associated with the endoplasmic reticulum membranes [PMID 3321063] where the enzymes form a large, macromolecular complex [PMID 10536025]. The structure of the major flavonoids in Arabidopsis have recently been described [PMID 10514319]. Under greenhouse conditions, only kaempferol glycosides accumulate in Arabidopsis. With higher UV exposure, quercetin metabolites can be detected as well [PMID 10514319]. Most flavonoids accumulate in the vacuole, the cuticular wax and in the cell wall [PMID 10975502]. Flavonoids constitute a relatively diverse family of aromatic molecules that are derived from Phenylalanine and malonyl-coenzyme A (CoA; via the fatty acidic pathway). [PMID 11402179] There are six major subgroups found in most higher plants: the chalcones, flavones, flavonols, flavandiols, anthocyanins, and condensed tannins (proanthocyanidins); a seventh group, the aurones, are not ubiquitos. Isoflavonoids are found mostly in legumes but also in a small number of non-legume plants and another specialized form of flavonoids, the phlobaphenes (monomers: 3-deoxyanthocyanins), have been detected in only a few species so far. Stilbenes, closely related to flavonoids, are synthesized by yet another group of unrelated species. About this pathway Equisetum arvense L (horsetail) grows in moist areas of temperate regions. The shoot has high levels of silicate and has been traditionally used as a cleansing agent. It is also used for a wide range of medicinal uses as it has a number of secondary metabolites that are bioactive agents[PMID 21301385]. The infertile shoots posses high levels of flavonoids, caffeic esters and complex glucosides. The fertile portion or the sporophyte lacks flavonoids. The equisetum flavonoids were shown to have antioxidant, germination-inhibitory and hepatoprotective effects [PMID 20170379], [PMID 20011829]. The protoflavones; protoapigenin and protogenkwaninare are promising anticarcinogenic agents. This pathway shows the flavonoid biosynthesis in infertile shoots of horsetail. 2-oxoglutarate-dependent dioxygenases convert flavonones, like NAR or eriodictyol, to flavones, dihydroflavonols and flavonols. The expression of flavone synthase I was demonstrated for the first time to occur in a plant taxon outside of Apiaceae [PMID 21353683].
